L-histidine biosynthesis in Halotalea alkalilenta

Class: Amino-acid biosynthesis. Proteins placed by automatic annotation (unreviewed entries).

Sub-pathway: L-histidine from 5-phospho-alpha-D-ribose 1-diphosphate
Step 1 of 9: ATP phosphoribosyltransferase (EC 2.4.2.17). Genes: hisG (A5892_08630, A0A172YEL0)
  1-(5-phospho-beta-D-ribosyl)-ATP + diphosphate = 5-phospho-alpha-D-ribose 1-diphosphate + ATP [RHEA:18473]
Step 2 of 9: phosphoribosyl-ATP diphosphatase (EC 3.6.1.31). Genes: hisE (A5892_05395, A0A172YJW3)
  1-(5-phospho-beta-D-ribosyl)-ATP + H2O = 1-(5-phospho-beta-D-ribosyl)-5'-AMP + diphosphate + H(+) [RHEA:22828]
Step 3 of 9: phosphoribosyl-AMP cyclohydrolase (EC 3.5.4.19); phosphoribosyl-ATP diphosphatase (EC 3.6.1.31). Genes: hisI (A5892_12045, A0A172YFX7)
  1-(5-phospho-beta-D-ribosyl)-5'-AMP + H2O = 1-(5-phospho-beta-D-ribosyl)-5-[(5-phospho-beta-D-ribosylamino)methylideneamino]imidazole-4-carboxamide [RHEA:20049]
  1-(5-phospho-beta-D-ribosyl)-ATP + H2O = 1-(5-phospho-beta-D-ribosyl)-5'-AMP + diphosphate + H(+) [RHEA:22828]
Step 4 of 9: 1-(5-phosphoribosyl)-5-[(5-phosphoribosylamino)methylideneamino]imidazole-4-carboxamide isomerase (EC 5.3.1.16). Genes: hisA (A5892_00425, A0A172YA81)
  1-(5-phospho-beta-D-ribosyl)-5-[(5-phospho-beta-D-ribosylamino)methylideneamino]imidazole-4-carboxamide = 5-[(5-phospho-1-deoxy-D-ribulos-1-ylimino)methylamino]-1-(5-phospho-beta-D-ribosyl)imidazole-4-carboxamide [RHEA:15469]
Step 5 of 9: imidazole glycerol-phosphate synthase (EC 4.3.2.10). Genes: hisF (A5892_00430, A0A172YA56)
  5-[(5-phospho-1-deoxy-D-ribulos-1-ylimino)methylamino]-1-(5-phospho-beta-D-ribosyl)imidazole-4-carboxamide + L-glutamine = D-erythro-1-(imidazol-4-yl)glycerol 3-phosphate + 5-amino-1-(5-phospho-beta-D-ribosyl)imidazole-4-carboxamide + L-glutamate + H(+) [RHEA:24793]
Step 5 of 9: imidazole glycerol-phosphate synthase (EC 4.3.2.10); glutaminase (EC 3.5.1.2). Genes: hisH (A5892_00420, A0A172YA69)
  5-[(5-phospho-1-deoxy-D-ribulos-1-ylimino)methylamino]-1-(5-phospho-beta-D-ribosyl)imidazole-4-carboxamide + L-glutamine = D-erythro-1-(imidazol-4-yl)glycerol 3-phosphate + 5-amino-1-(5-phospho-beta-D-ribosyl)imidazole-4-carboxamide + L-glutamate + H(+) [RHEA:24793]
  L-glutamine + H2O = L-glutamate + NH4(+) [RHEA:15889]
Step 6 of 9: imidazoleglycerol-phosphate dehydratase (EC 4.2.1.19). Genes: hisB (A5892_00415, A0A172YA64)
  D-erythro-1-(imidazol-4-yl)glycerol 3-phosphate = 3-(imidazol-4-yl)-2-oxopropyl phosphate + H2O [RHEA:11040]
Step 7 of 9: histidinol-phosphate transaminase (EC 2.6.1.9). Genes: hisC (A5892_00465, A0A172YA86)
  L-histidinol phosphate + 2-oxoglutarate = 3-(imidazol-4-yl)-2-oxopropyl phosphate + L-glutamate [RHEA:23744]
Step 8 of 9: histidinol-phosphatase (EC 3.1.3.15); inositol-phosphate phosphatase (EC 3.1.3.25). Genes: A5892_19205 (A0A172YJB0)
  L-histidinol phosphate + H2O = L-histidinol + phosphate [RHEA:14465]
  a myo-inositol phosphate + H2O = myo-inositol + phosphate [RHEA:24056]
Step 9 of 9: histidinol dehydrogenase (EC 1.1.1.23). Genes: hisD (A5892_08635, A0A172YE60)
  L-histidinol + 2 NAD(+) + H2O = L-histidine + 2 NADH + 3 H(+) [RHEA:20641]

Not placed at a step:
Other members. Genes: hisZ (A5892_07985, A0A172YE93)
